Organism: Streptomyces mangrovi. Proteins placed by automatic annotation (unreviewed entries).

Sub-pathway: malonyl-CoA from acetyl-CoA
Step 1 of 1: acetyl-CoA carboxytransferase (EC 2.1.3.15). Genes: SAMN05192584_10929 (A0A1I4CM97)
  N(6)-carboxybiotinyl-L-lysyl-[protein] + acetyl-CoA = N(6)-biotinyl-L-lysyl-[protein] + malonyl-CoA [RHEA:54728]

Pathway: malonyl-CoA biosynthesis (lipid metabolism) in Streptomyces mangrovi.
